A KEGG organism pathway
Organism: Reichenbachiella carrageenanivorans (Prokaryotes > Bacteria > Bacteroidota > Reichenbachiella)
Genes are placed on KEGG's reference pathway by orthology. The organism may not use every step.

Genes:
  htpG (N7E81_07525): molecular chaperone HtpG [K04079]
  N7E81_10725: tRNA-Ile [K14230]
  N7E81_11650: tRNA-Met [K14230]
  N7E81_11680: tRNA-Met [K14230]
  dnaK (N7E81_16865): molecular chaperone DnaK [K04043]
  groL (N7E81_12325): chaperonin GroEL [K04077; EC 5.6.1.7]

This pathway is Integrated stress response (ISR) signaling pathway - Reichenbachiella carrageenanivorans.
KEGG pathway rcg04156
Class: Cellular Processes > Cell growth and death
